One subsystem of AGORA2 Atopobium vaginae CMW7778A, a genome-scale metabolic model of Atopobium vaginae CMW7778A, version 2.01: 4 reactions and 5 genes.

1. Adenine Phosphoribosyltransferase, EC 2.4.2.7, 2.4.2.8
   Adenine + 5-Phospho-alpha-D-ribose 1-diphosphate → AMP + Diphosphate  (cytosol)
   Genes: HMPREF3232_RS00485 or HMPREF3232_RS04885

2. Guanine Phosphoribosyltransferase, EC 2.4.2.22, 2.4.2.7, 2.4.2.8
   Guanine + 5-Phospho-alpha-D-ribose 1-diphosphate → GMP + Diphosphate  (cytosol)
   Genes: HMPREF3232_RS04260

3. Hypoxanthine Phosphoribosyltransferase (Hypoxanthine), EC 2.4.2.8
   Hypoxanthine + 5-Phospho-alpha-D-ribose 1-diphosphate → IMP + Diphosphate  (cytosol)
   Genes: HMPREF3232_RS04260

4. uracil phosphoribosyltransferase, EC 2.4.2.9
   5-Phospho-alpha-D-ribose 1-diphosphate + uracil → Diphosphate + UMP  (cytosol)
   Genes: HMPREF3232_RS00185 and (HMPREF3232_RS00185 or HMPREF3232_RS04185)

Genes: HMPREF3232_RS00485, HMPREF3232_RS04885, HMPREF3232_RS04260, HMPREF3232_RS00185, HMPREF3232_RS04185

Subsystem: Nucleotide salvage pathway